One subsystem of AGORA2 Rubeoparvulum massiliense DSM 100479, a genome-scale metabolic model of Rubeoparvulum massiliense DSM 100479, version 2.01: 20 reactions and 14 genes.

- meso-2,6-Diaminoheptanedioate + H2O + NADP+ <-> H+ + L-2-Amino-6-oxopimelate + NADPH + Ammonium in the cytosol. Meso-diaminopimelate D-dehydrogenase (EC 1.4.1.16), encoded by BN1691_RS03050.
- Dihydroneopterin -> 2-Amino-4-hydroxy-6-hydroxymethyl-7,8-dihydropteridine + glycolaldehyde in the cytosol. dihydroneopterin aldolase (EC 4.1.2.25), encoded by BN1691_RS05025.
- 2-Amino-4-hydroxy-6-hydroxymethyl-7,8-dihydropteridine + 4-Aminobenzoate -> Dihydropteroate + H2O in the cytosol. dihydropteroate synthase (EC 2.5.1.15), encoded by BN1691_RS05030 or BN1691_RS05020.
- ATP + Dihydropteroate + L-glutamate -> ADP + 7,8-Dihydrofolate + H+ + phosphate in the cytosol. dihydrofolate synthase (EC 6.3.2.12), encoded by BN1691_RS01600 and BN1691_RS01600.
- 2-Amino-4-hydroxy-6-hydroxymethyl-7,8-dihydropteridine + ATP -> 2-Amino-4-hydroxy-6-hydroxymethyl-7,8-dihydropteridine diphosphate + AMP + H+ in the cytosol. 2-amino-4-hydroxy-6-hydroxymethyldihydropteridine diphosphokinase (EC 2.7.6.3), encoded by BN1691_RS05020.
- 2-Amino-4-hydroxy-6-hydroxymethyl-7,8-dihydropteridine diphosphate + 4-Aminobenzoate -> Dihydropteroate + Diphosphate in the cytosol. dihydropteroate synthase (EC 2.5.1.15), encoded by BN1691_RS05030 or BN1691_RS05020.
- 2 NAD+ + 5,6,7,8-Tetrahydrofolate <-> Folate + H+ + 2 NADH in the cytosol. tetrahydrofolate NAD oxidoreductase (EC 1.5.1.3), no gene assigned.
- 5-formyltetrahydrofolate(2-) + H+ <-> H2O + 5,10-Methenyltetrahydrofolate in the cytosol. aminomethyltransferase, encoded by BN1691_RS07065.
- H2O + 5,10-Methenyltetrahydrofolate <-> 10-Formyltetrahydrofolate + H+ in the cytosol. Methenyltetrahydrofolate Cyclohydrolase (EC 3.5.4.9), encoded by BN1691_RS10915.
- 10-Formyltetrahydrofolate + ATP + 4 L-glutamate -> 10-formyltetrahydrofolate-[Glu](5) + ADP + 3 H2O + H+ + phosphate in the cytosol. Folylpolyglutamate Synthetase (10Fthf) (EC 6.3.2.17), encoded by BN1691_RS01600 and BN1691_RS01600.
- 5,10-Methylenetetrahydrofolate + NADP+ <-> 5,10-Methenyltetrahydrofolate + NADPH in the cytosol. Methylenetetrahydrofolate Dehydrogenase (NADP) (EC 1.5.1.5), encoded by BN1691_RS10915.
- N2-Formyl-N1-(5-phospho-D-ribosyl)glycinamide + 2 H+ + 5,6,7,8-Tetrahydrofolate <-> N1-(5-Phospho-D-ribosyl)glycinamide + H2O + 5,10-Methenyltetrahydrofolate in the cytosol. rxn03005, encoded by BN1691_RS03540.
- ATP + L-glutamate + 5,6,7,8-Tetrahydrofolate -> ADP + H+ + phosphate + Tetrahydrofolyl-[Glu](2) in the cytosol. TetrahydrofolateL-glutamate gamma-ligase (ADP-forming) (EC 6.3.2.17), encoded by BN1691_RS01600.
- 5-formyltetrahydrofolate(2-) + ATP -> ADP + 5,10-Methenyltetrahydrofolate + phosphate in the cytosol. 5-Formethyltetrahydrofolate Cyclo-Ligase (EC 6.3.3.2), encoded by BN1691_RS03730.
- 5-Methyltetrahydrofolate + NADP+ <-> 2 H+ + 5,10-Methylenetetrahydrofolate + NADPH in the cytosol. methylenetetrahydrofolate reductase NADPH2 (EC 1.5.1.20), no gene assigned.
- GTP + H2O -> Formamidopyrimidine nucleoside triphosphate in the cytosol. GTP 7, 8-8, 9-Dihydrolase (EC 3.5.4.16), encoded by BN1691_RS11360.
- Formamidopyrimidine nucleoside triphosphate + H2O -> 2,5-Diaminopyrimidine nucleoside triphosphate + Formate + H+ in the cytosol. Formamidopyrimidine Nucleoside Triphosphate 7, 8-8, 9-Dihydrolase (EC 3.5.4.16), encoded by BN1691_RS11360.
- 2,5-Diaminopyrimidine nucleoside triphosphate -> 2,5-Diamino-6-(5-triphosphoryl-3,4-trihydroxy-2-oxopentyl)- amino-4-oxopyrimidine in the cytosol. GTP 7, 8-8, 9-Dihydrolase (EC 3.5.4.16), encoded by BN1691_RS11360 or (BN1691_RS09840 or BN1691_RS03520).
- ATP + Formate + 5,6,7,8-Tetrahydrofolate -> 10-Formyltetrahydrofolate + ADP + phosphate in the cytosol. Formate-Tetrahydrofolate Ligase (EC 6.3.2.17), encoded by BN1691_RS05055.
- 7,8-dihydroneopterin 3-triphosphate(4-) + H2O -> 2,5-Diamino-6-(5-triphosphoryl-3,4-trihydroxy-2-oxopentyl)- amino-4-oxopyrimidine in the cytosol. 2-Amino-4-Hydroxy-6- (Erythro-1, 2, 3-Trihydroxypropyl) Dihydropteridine Triphosphate 7, 8-8, 9-Dihydrolase (EC 3.5.4.16), encoded by BN1691_RS11360 or BN1691_RS00500.

Subsystem: Folate metabolism